Organism: Trochodendron aralioides
Source: MapMan bin assignment (PLAZA 5.0)

Genes assigned to this bin (10):
TAR371G0299 TAR374G0628 TAR374G0671 TAR375G0439 TAR375G0527 TAR375G0797 TAR629G1665 TAR629G2164 TAR629G2274 TAR636G1860

MapMan bin: Cell cycle organisation > cytokinesis > cell-plate formation > phragmoplastin (DRP1)
Identifier: 13.4.2.6
Parent bin: Cell cycle organisation > cytokinesis > cell-plate formation
